Thiamine diphosphate biosynthesis in Ramlibacter tataouinensis

Class: Cofactor biosynthesis. Proteins placed by automatic annotation (unreviewed entries).

Sub-pathway: 4-methyl-5-(2-phosphoethyl)-thiazole from 5-(2-hydroxyethyl)-4-methylthiazole
Step 1 of 1: hydroxyethylthiazole kinase (EC 2.7.1.50). Genes: thiM (UC35_00290, A0A127JNL3)
  5-(2-hydroxyethyl)-4-methylthiazole + ATP = 4-methyl-5-(2-phosphooxyethyl)-thiazole + ADP + H(+) [RHEA:24212]

Sub-pathway: thiamine phosphate from 4-amino-2-methyl-5-diphosphomethylpyrimidine and 4-methyl-5-(2-phosphoethyl)-thiazole
Step 1 of 1: thiamine phosphate synthase (EC 2.5.1.3). Genes: thiE (UC35_00285, A0A127JYX9)
  4-methyl-5-(2-phosphooxyethyl)-thiazole + 4-amino-2-methyl-5-(diphosphooxymethyl)pyrimidine + H(+) = thiamine phosphate + diphosphate [RHEA:22328]
  2-[(2R,5Z)-2-carboxy-4-methylthiazol-5(2H)-ylidene]ethyl phosphate + 4-amino-2-methyl-5-(diphosphooxymethyl)pyrimidine + 2 H(+) = thiamine phosphate + CO2 + diphosphate [RHEA:47844]
  2-(2-carboxy-4-methylthiazol-5-yl)ethyl phosphate + 4-amino-2-methyl-5-(diphosphooxymethyl)pyrimidine + 2 H(+) = thiamine phosphate + CO2 + diphosphate [RHEA:47848]

Sub-pathway: thiamine diphosphate from thiamine phosphate
Step 1 of 1: thiamine-phosphate kinase (EC 2.7.4.16). Genes: thiL (UC35_11460, A0A127JZ60)
  thiamine phosphate + ATP = thiamine diphosphate + ADP [RHEA:15913]

Not placed at a step:
Member: phosphomethylpyrimidine synthase (EC 4.1.99.17). Genes: thiC (UC35_10205, A0A127JTB9)
  5-amino-1-(5-phospho-beta-D-ribosyl)imidazole + S-adenosyl-L-methionine = 4-amino-2-methyl-5-(phosphooxymethyl)pyrimidine + CO + 5'-deoxyadenosine + formate + L-methionine + 3 H(+) [RHEA:24840]
Member: thiazole synthase (EC 2.8.1.10). Genes: thiG (UC35_10190, A0A127JTC5)
  [ThiS sulfur-carrier protein]-C-terminal-Gly-aminoethanethioate + 2-iminoacetate + 1-deoxy-D-xylulose 5-phosphate = [ThiS sulfur-carrier protein]-C-terminal Gly-Gly + 2-[(2R,5Z)-2-carboxy-4-methylthiazol-5(2H)-ylidene]ethyl phosphate + 2 H2O + H(+) [RHEA:26297]
Other members. Genes: UC35_00280 (A0A127JNL5), UC35_07890 (A0A127JSE3), UC35_10200 (A0A127JTB3)
